Glycosylphosphatidylinositol-anchor biosynthesis in Smittium simulii

Class: Glycolipid biosynthesis. Proteins placed by automatic annotation (unreviewed entries).

Other members. Genes: BB561_006641 (A0A2T9Y2Q3), BB561_006066 (A0A2T9Y6T0), BB561_005618 (A0A2T9Y9J8), BB561_005540 (A0A2T9Y9V9), BB561_005236 (A0A2T9YBF7), BB561_004898 (A0A2T9YDK7), BB561_003265 (A0A2T9YMA3), BB561_003110 (A0A2T9YMU6), BB561_002659 (A0A2T9YPT0), BB561_000130 (A0A2T9Z0F3)
